Organism: Phyllostachys edulis
Source: MapMan bin assignment (PLAZA 5.0)

Subgroup 1 (36):
PH02Gene06119 PH02Gene22687 PH02Gene19926 PH02Gene03153 PH02Gene39682 PH02Gene17179 PH02Gene48827 PH02Gene17148 PH02Gene05841 PH02Gene18047 PH02Gene30078 PH02Gene41764 PH02Gene01654 PH02Gene35512 PH02Gene35250 PH02Gene03628 PH02Gene11031 PH02Gene13776 PH02Gene28437 PH02Gene15122 PH02Gene04225 PH02Gene29320 PH02Gene01332 PH02Gene08012 PH02Gene40962
PH02Gene21532 PH02Gene06016 PH02Gene44804 PH02Gene24337 PH02Gene38510 PH02Gene37824 PH02Gene02931 PH02Gene36267 PH02Gene20739 PH02Gene02034 PH02Gene48430

Subgroup 2 (7):
PH02Gene12546 PH02Gene05398 PH02Gene27241 PH02Gene02762 PH02Gene24756 PH02Gene26040 PH02Gene15703

Subgroup 3 (2):
PH02Gene02004, PH02Gene27465

MapMan bin: RNA biosynthesis > transcriptional regulation > C2C2 transcription factor superfamily > GATA trancription factor families
Identifier: 15.5.1.3
Parent bin: RNA biosynthesis > transcriptional regulation > C2C2 transcription factor superfamily
Child terms with annotated genes: RNA biosynthesis > transcriptional regulation > C2C2 transcription factor superfamily > GATA trancription factor families > transcription factor (A/B-GATA) (36); RNA biosynthesis > transcriptional regulation > C2C2 transcription factor superfamily > GATA trancription factor families > transcription factor (C-GATA) (7); RNA biosynthesis > transcriptional regulation > C2C2 transcription factor superfamily > GATA trancription factor families > transcription factor (D-GATA) (2)
